Organism: Oryza nivara

Inferred computationally, by protein orthology, from the curated rice pathway; names of forms and residue numbers follow that pathway's proteins.

Steps (the source gives no order):

Reaction 1: Vesicular trafficking of PT2
ONIVA03G03720 [endoplasmic reticulum lumen] → ONIVA03G03720 [plasma membrane]

Reaction 2: Vesicular trafficking of PT8
ONIVA10G10790 [endoplasmic reticulum lumen] → ONIVA10G10790 [plasma membrane]
Positive regulators: ONIVA07G04520 [endoplasmic reticulum membrane]

Members (3): ONIVA03G03720, ONIVA07G04520, ONIVA10G10790

These steps make up the pathway: Response to phosphate deficiency
Plant Reactome R-ONI-9031225; GO: phosphate ion homeostasis (GO:0055062)

Parent pathway: Responses to stimuli: abiotic stimuli and stresses